L-isoleucine biosynthesis in Melghirimyces thermohalophilus

Class: Amino-acid biosynthesis. Proteins placed by automatic annotation (unreviewed entries).

Sub-pathway: 2-oxobutanoate from L-threonine
Step 1 of 1: threonine ammonia-lyase (EC 4.3.1.19). Genes: ilvA (SAMN04488112_101224, A0A1G6HSX6)
  L-threonine = 2-oxobutanoate + NH4(+) [RHEA:22108]

Sub-pathway: L-isoleucine from 2-oxobutanoate
Step 1 of 4: acetolactate synthase (EC 2.2.1.6). Genes: SAMN04488112_11090 (A0A1G6MNZ8), SAMN04488112_11089 (A0A1G6MP17)
  2 pyruvate + H(+) = (2S)-2-acetolactate + CO2 [RHEA:25249]
Step 2 of 4: ketol-acid reductoisomerase (NADP(+)) (EC 1.1.1.86); ketol-acid reductoisomerase [NAD(P)(+)] (EC 1.1.1.383). Genes: ilvC (SAMN04488112_11091, A0A1G6MQ09)
  (2R)-2,3-dihydroxy-3-methylbutanoate + NADP(+) = (2S)-2-acetolactate + NADPH + H(+) [RHEA:22068]
  (2R,3R)-2,3-dihydroxy-3-methylpentanoate + NADP(+) = (S)-2-ethyl-2-hydroxy-3-oxobutanoate + NADPH + H(+) [RHEA:13493]
Step 3 of 4: dihydroxy-acid dehydratase (EC 4.2.1.9). Genes: ilvD (SAMN04488112_11086, A0A1G6MNT6)
  (2R)-2,3-dihydroxy-3-methylbutanoate = 3-methyl-2-oxobutanoate + H2O [RHEA:24809]
  (2R,3R)-2,3-dihydroxy-3-methylpentanoate = (S)-3-methyl-2-oxopentanoate + H2O [RHEA:27694]
Step 4 of 4: branched-chain-amino-acid transaminase (EC 2.6.1.42). Genes: ilvE (SAMN04488112_10494, A0A1G6JLH5)
  L-valine + 2-oxoglutarate = 3-methyl-2-oxobutanoate + L-glutamate [RHEA:24813]
  L-isoleucine + 2-oxoglutarate = (S)-3-methyl-2-oxopentanoate + L-glutamate [RHEA:24801]
  L-leucine + 2-oxoglutarate = 4-methyl-2-oxopentanoate + L-glutamate [RHEA:18321]
